One carbon pool by folate - Pelagibacterium nitratireducens
KEGG pathway pnf00670
Organism: Pelagibacterium nitratireducens (Prokaryotes > Bacteria > Alphaproteobacteria > Pelagibacterium)
Projected from a reference pathway through KEGG orthologs, so not all of it need apply to this organism.
Only part of this genome's gene assignments is listed here.
Class: Metabolism > Metabolism of cofactors and vitamins

[Betaine biosynthesis, choline => betaine (module M00555, complete in this genome)]
Step 1: Choline => Betaine aldehyde. Choline + Acceptor <=> Betaine aldehyde + Reduced acceptor (R01025, EC 1.1.99.1). Catalysed by choline dehydrogenase: betA (V6617_14665).
Step 2: Betaine aldehyde => Betaine. Betaine aldehyde + NAD+ + H2O <=> Betaine + NADH + 2 H+ (R02565, EC 1.2.1.8). Catalysed by betaine-aldehyde dehydrogenase: betB (V6617_14660). Alternatively: Betaine aldehyde + NADP+ + H2O <=> Betaine + NADPH + 2 H+ (R02566, EC 1.2.1.8). Catalysed by betaine-aldehyde dehydrogenase: betB.

[C1-unit interconversion, prokaryotes (module M00140, partly present)]
Step 1: Tetrahydrofolate <=> 5,10-Methylenetetrahydrofolate. 5,10-Methylenetetrahydrofolate + Glycine + H2O <=> Tetrahydrofolate + L-Serine (R00945, EC 2.1.2.1). Catalysed by glycine hydroxymethyltransferase: glyA (V6617_11300).
Step 2: 5,10-Methylenetetrahydrofolate <=> 5,10-Methenyltetrahydrofolate. 5,10-Methylenetetrahydrofolate + NADP+ <=> 5,10-Methenyltetrahydrofolate + NADPH (R01220, EC 1.5.1.5). Catalysed by methylenetetrahydrofolate dehydrogenase (NADP+) / methenyltetrahydrofolate cyclohydrolase: folD (V6617_05290).
Step 3: 5,10-Methenyltetrahydrofolate <=> 10-Formyltetrahydrofolate. 5,10-Methenyltetrahydrofolate + H2O <=> 10-Formyltetrahydrofolate + H+ (R01655, EC 3.5.4.9). Catalysed by methylenetetrahydrofolate dehydrogenase (NADP+) / methenyltetrahydrofolate cyclohydrolase: folD.
Step 4: 10-Formyltetrahydrofolate <=> Tetrahydrofolate. Reaction R00943.

[Methionine degradation (module M00035, partly present)]
Step 1: L-Methionine => S-Adenosyl-L-methionine. Orthophosphate + Diphosphate + S-Adenosyl-L-methionine <=> ATP + L-Methionine + H2O (R00177, EC 2.5.1.6). Catalysed by S-adenosylmethionine synthetase: metK (V6617_17470).
Step 2: S-Adenosyl-L-methionine => S-Adenosyl-L-homocysteine. S-Adenosyl-L-methionine + DNA cytosine <=> S-Adenosyl-L-homocysteine + 5-Methylcytosine in DNA (R04858, EC 2.1.1.37). Catalysed by DNA (cytosine-5)-methyltransferase 1: dcm (V6617_09155).
Step 3: S-Adenosyl-L-homocysteine => L-Homocysteine. S-Adenosyl-L-homocysteine + H2O <=> Adenosine + L-Homocysteine (R00192, EC 3.13.2.1). Catalysed by adenosylhomocysteinase: ahcY (V6617_17720).
Step 4: L-Serine + L-Homocysteine => L-Cystathionine. Reaction R01290.

[Further reactions]
* 5-Methyltetrahydrofolate <=> Tetrahydrofolate. 5-Methyltetrahydrofolate + L-Homocysteine <=> Tetrahydrofolate + L-Methionine (R00946, EC 2.1.1.13). Catalysed by 5-methyltetrahydrofolate--homocysteine methyltransferase: metH (V6617_05280).
* Tetrahydrofolate <=> 5,10-Methylenetetrahydrofolate. [Protein]-S8-aminomethyldihydrolipoyllysine + Tetrahydrofolate <=> Dihydrolipoylprotein + 5,10-Methylenetetrahydrofolate + Ammonia (R04125, EC 2.1.2.10). Catalysed by glycine cleavage system T protein (aminomethyltransferase): gcvT (V6617_13930).
* 5,10-Methylenetetrahydrofolate <=> Dihydrofolate. dUMP + 5,10-Methylenetetrahydrofolate <=> Dihydrofolate + dTMP (R02101, EC 2.1.1.45). Catalysed by thymidylate synthase: V6617_07040.
* 5,10-Methylenetetrahydrofolate => 5-Methyltetrahydrofolate. 5-Methyltetrahydrofolate + NAD+ <=> 5,10-Methylenetetrahydrofolate + NADH + H+ (R07168, EC 1.5.1.54). Catalysed by methylenetetrahydrofolate reductase (NADH): metF (V6617_06745).
* 5,10-Methenyltetrahydrofolate => Folinic acid. Folinic acid <=> 5,10-Methenyltetrahydrofolate + H2O (R02300, EC 2.1.2.10). Catalysed by glycine cleavage system T protein (aminomethyltransferase): gcvT.
* 5,10-Methenyltetrahydrofolate => Tetrahydrofolate. 5'-Phosphoribosylglycinamide + 5,10-Methenyltetrahydrofolate + H2O <=> 5'-Phosphoribosyl-N-formylglycinamide + Tetrahydrofolate (R04326, EC 2.1.2.2). Catalysed by phosphoribosylglycinamide formyltransferase 1: purN (V6617_08910).
* 10-Formyltetrahydrofolate => Tetrahydrofolate. 10-Formyltetrahydrofolate + H2O <=> Formate + Tetrahydrofolate (R00944, EC 3.5.1.10). Catalysed by formyltetrahydrofolate deformylase: purU (V6617_05285).
* 10-Formyltetrahydrofolate <=> Tetrahydrofolate. 10-Formyltetrahydrofolate + 5'-Phosphoribosylglycinamide <=> Tetrahydrofolate + 5'-Phosphoribosyl-N-formylglycinamide (R04325, EC 2.1.2.2). Catalysed by phosphoribosylglycinamide formyltransferase 1: purN.
* 10-Formyltetrahydrofolate <=> Tetrahydrofolate. 10-Formyltetrahydrofolate + 1-(5'-Phosphoribosyl)-5-amino-4-imidazolecarboxamide <=> Tetrahydrofolate + 1-(5'-Phosphoribosyl)-5-formamido-4-imidazolecarboxamide (R04560, EC 2.1.2.3). Catalysed by phosphoribosylaminoimidazolecarboxamide formyltransferase / IMP cyclohydrolase: purH (V6617_00950).

[Other genes on the map]
* gcvPA (V6617_13920): glycine cleavage system P protein (glycine dehydrogenase) subunit 1 [K00282; EC 1.4.4.2]
* lpdA (V6617_01135): dihydrolipoyl dehydrogenase [K00382; EC 1.8.1.4]
* lpdA (V6617_10425): dihydrolipoyl dehydrogenase [K00382; EC 1.8.1.4]
* gcvH (V6617_13925): glycine cleavage system H protein [K02437]

[Modules complete in this genome]
* Betaine biosynthesis, choline => betaine (M00555)
